A KEGG organism pathway
Organism: Drosophila miranda (Eukaryotes > Animals > Insects > Diptera)
The steps and any description are KEGG's general ones. This genome's genes are matched to them by orthology.

[Reactions]
- Phenylpyruvate <=> L-Phenylalanine. L-Phenylalanine + 2-Oxoglutarate <=> Phenylpyruvate + L-Glutamate (R00694, EC 2.6.1.1, 2.6.1.5). Catalysed by tyrosine aminotransferase: Tat (108154479); aspartate aminotransferase, cytoplasmic: 108158797, 108162238; aspartate aminotransferase, mitochondrial: Got2 (108163029).
- Phenylpyruvate => 2-Hydroxyphenylacetate. Phenylpyruvate + Oxygen <=> 2-Hydroxyphenylacetate + CO2 (R01372, EC 1.13.11.27). Catalysed by 4-hydroxyphenylpyruvate dioxygenase: 108151788.
- L-Phenylalanine => Phenethylamine. L-Phenylalanine <=> Phenethylamine + CO2 (R00699, EC 4.1.1.28). Catalysed by aromatic-L-amino-acid/L-tryptophan decarboxylase: 108163291.
- Phenethylamine <=> Phenylacetaldehyde. Phenethylamine + Oxygen + H2O <=> Phenylacetaldehyde + Ammonia + Hydrogen peroxide (R02613, EC 1.4.3.4). Catalysed by monoamine oxidase: shps (108156723).
- L-Phenylalanine => L-Tyrosine. Tetrahydrobiopterin + L-Phenylalanine + Oxygen <=> Dihydrobiopterin + L-Tyrosine + H2O (R01795, EC 1.14.16.1). Catalysed by phenylalanine-4-hydroxylase: 108153240.

Name of this pathway: Phenylalanine metabolism - Drosophila miranda
KEGG pathway dmn00360
Class: Metabolism > Amino acid metabolism
